L-isoleucine biosynthesis in Pedobacter africanus

Class: Amino-acid biosynthesis. Proteins placed by automatic annotation (unreviewed entries).

Sub-pathway: 2-oxobutanoate from L-threonine
Step 1 of 1: threonine ammonia-lyase (EC 4.3.1.19). Genes: ilvA (SAMN04488524_1052, A0A1W1ZXZ8)
  L-threonine = 2-oxobutanoate + NH4(+) [RHEA:22108]

Sub-pathway: L-isoleucine from 2-oxobutanoate
Step 1 of 4: acetolactate synthase (EC 2.2.1.6). Genes: SAMN04488524_1043 (A0A1W1ZWV4), SAMN04488524_1042 (A0A1W1ZXM5)
  2 pyruvate + H(+) = (2S)-2-acetolactate + CO2 [RHEA:25249]
Step 2 of 4: ketol-acid reductoisomerase (NADP(+)) (EC 1.1.1.86); ketol-acid reductoisomerase [NAD(P)(+)] (EC 1.1.1.383). Genes: ilvC (SAMN04488524_1045, A0A1W1ZWV8)
  (2R)-2,3-dihydroxy-3-methylbutanoate + NADP(+) = (2S)-2-acetolactate + NADPH + H(+) [RHEA:22068]
  (2R,3R)-2,3-dihydroxy-3-methylpentanoate + NADP(+) = (S)-2-ethyl-2-hydroxy-3-oxobutanoate + NADPH + H(+) [RHEA:13493]
Step 3 of 4: dihydroxy-acid dehydratase (EC 4.2.1.9). Genes: ilvD (SAMN04488524_1041, A0A1W1ZWV0)
  (2R)-2,3-dihydroxy-3-methylbutanoate = 3-methyl-2-oxobutanoate + H2O [RHEA:24809]
  (2R,3R)-2,3-dihydroxy-3-methylpentanoate = (S)-3-methyl-2-oxopentanoate + H2O [RHEA:27694]
Step 4 of 4: branched-chain-amino-acid transaminase (EC 2.6.1.42). Genes: ilvE (SAMN04488524_1040, A0A1W1ZWN8), SAMN04488524_2400 (A0A1W2BIW2)
  L-isoleucine + 2-oxoglutarate = (S)-3-methyl-2-oxopentanoate + L-glutamate [RHEA:24801]
  L-valine + 2-oxoglutarate = 3-methyl-2-oxobutanoate + L-glutamate [RHEA:24813]
  L-leucine + 2-oxoglutarate = 4-methyl-2-oxopentanoate + L-glutamate [RHEA:18321]
